A KEGG organism pathway
Organism: Hippoglossus stenolepis (Pacific halibut) (Eukaryotes > Animals > Fishes > other Teleostei)
The steps and any description are KEGG's general ones. This genome's genes are matched to them by orthology.

## Reaction sequence 1 (genes listed for only part of it)
(1) 4-Hydroxybenzoate + all-trans-Polyprenyl diphosphate => 4-Hydroxy-3-polyprenylbenzoate. all-trans-Polyprenyl diphosphate + 4-Hydroxybenzoate <=> 4-Hydroxy-3-polyprenylbenzoate + Diphosphate (R05000, EC 2.5.1.39). Catalysed by 4-hydroxybenzoate polyprenyltransferase: coq2 (124852505).
(2) 4-Hydroxy-3-polyprenylbenzoate => 3,4-Dihydroxy-5-polyprenylbenzoate. 4-Hydroxy-3-polyprenylbenzoate + 2 Reduced [2Fe-2S] ferredoxin + Oxygen + 2 H+ <=> 3,4-Dihydroxy-5-polyprenylbenzoate + 2 Oxidized [2Fe-2S] ferredoxin + H2O (R08770, EC 1.14.15.45). Catalysed by 4-hydroxy-3-polyprenylbenzoate 5-hydroxylase / 2-methoxy-6-polyprenylphenol 4-hydroxylase: coq6 (118116411).
(3) 3,4-Dihydroxy-5-polyprenylbenzoate => 3-Methoxy-4-hydroxy-5-polyprenylbenzoate. 3,4-Dihydroxy-5-polyprenylbenzoate + S-Adenosyl-L-methionine <=> 3-Methoxy-4-hydroxy-5-polyprenylbenzoate + S-Adenosyl-L-homocysteine (R08771, EC 2.1.1.114). Catalysed by polyprenyldihydroxybenzoate methyltransferase / 3-demethylubiquinol 3-O-methyltransferase: coq3 (118113431).
(4) 3-Methoxy-4-hydroxy-5-polyprenylbenzoate => 2-Polyprenyl-6-methoxyphenol. 3-Methoxy-4-hydroxy-5-polyprenylbenzoate <=> 2-Polyprenyl-6-methoxyphenol + CO2 (R08772, EC 4.1.1.130). Catalysed by 4-hydroxy-3-methoxy-5-polyprenylbenzoate decarboxylase: coq4 (118125821).
(5) 2-Polyprenyl-6-methoxyphenol => 2-Methoxy-6-all-trans-polyprenyl-1,4-benzoquinol. 2-Polyprenyl-6-methoxyphenol + 2 Reduced [2Fe-2S] ferredoxin + Oxygen + 2 H+ <=> 2-Methoxy-6-all-trans-polyprenyl-1,4-benzoquinol + 2 Oxidized [2Fe-2S] ferredoxin + H2O (R13426, EC 1.14.15.46). Catalysed by 4-hydroxy-3-polyprenylbenzoate 5-hydroxylase / 2-methoxy-6-polyprenylphenol 4-hydroxylase: coq6.
(6) 2-Methoxy-6-all-trans-polyprenyl-1,4-benzoquinol => 5-Methoxy-2-methyl-3-(all-trans-polyprenyl)benzene-1,4-diol. S-Adenosyl-L-methionine + 2-Methoxy-6-all-trans-polyprenyl-1,4-benzoquinol <=> S-Adenosyl-L-homocysteine + 5-Methoxy-2-methyl-3-(all-trans-polyprenyl)benzene-1,4-diol (R09737, EC 2.1.1.201). Catalysed by 2-methoxy-6-polyprenyl-1,4-benzoquinol methylase: coq5 (118115100).
(7) 5-Methoxy-2-methyl-3-(all-trans-polyprenyl)benzene-1,4-diol <=> 2-Polyprenyl-3-methyl-6-methoxy-1,4-benzoquinone. Reaction R13456. No gene is listed for this step.
(8) 2-Polyprenyl-3-methyl-6-methoxy-1,4-benzoquinone => 2-Polyprenyl-3-methyl-5-hydroxy-6-methoxy-1,4-benzoquinone. 2-Polyprenyl-3-methyl-6-methoxy-1,4-benzoquinone + NADH + Oxygen <=> 2-Polyprenyl-3-methyl-5-hydroxy-6-methoxy-1,4-benzoquinone + NAD+ + H2O (R13408, EC 1.14.13.253). Catalysed by 3-demethoxyubiquinone 3-hydroxylase (NADH): coq7 (118121568).
(9) 2-Polyprenyl-3-methyl-5-hydroxy-6-methoxy-1,4-benzoquinone <=> Ubiquinone. 2-Polyprenyl-3-methyl-5-hydroxy-6-methoxy-1,4-benzoquinone + S-Adenosyl-L-methionine <=> Ubiquinone + S-Adenosyl-L-homocysteine (R08781, EC 2.1.1.64). Catalysed by polyprenyldihydroxybenzoate methyltransferase / 3-demethylubiquinol 3-O-methyltransferase: coq3.

## Further reactions
- 5-Methoxy-2-methyl-3-(all-trans-polyprenyl)benzene-1,4-diol => 3-Demethylubiquinol. 5-Methoxy-2-methyl-3-(all-trans-polyprenyl)benzene-1,4-diol + Reduced acceptor + Oxygen <=> 3-Demethylubiquinol + Acceptor + H2O (R12067, EC 1.14.99.60). Catalysed by 3-demethoxyubiquinol 3-hydroxylase: coq7.
- Phylloquinol => Vitamin K1 epoxide. Gla protein + Vitamin K1 epoxide + H2O <=> Gla protein precursor + Phylloquinol + CO2 + Oxygen (R05144, EC 4.1.1.90). Catalysed by vitamin K-dependent gamma-carboxylase: ggcx (118125659).
- Vitamin K1 epoxide => Phylloquinone. Phylloquinone + Oxidized dithiothreitol + H2O <=> Vitamin K1 epoxide + Dithiothreitol (R03511, EC 1.17.4.4). Catalysed by vitamin-K-epoxide reductase (warfarin-sensitive): vkorc1 (118101059), vkorc1l1 (118121755).
- Phylloquinone => Phylloquinol. Phylloquinone + NADH + H+ <=> Phylloquinol + NAD+ (R03816, EC 1.6.5.2). Catalysed by NAD(P)H dehydrogenase (quinone): nqo1 (118114154), 118120060.
- Links 2-Polyprenyl-3-methyl-6-methoxy-1,4-benzoquinone and 2-Polyprenyl-3-methyl-5-hydroxy-6-methoxy-1,4-benzoquinone. 2-Polyprenyl-3-methyl-6-methoxy-1,4-benzoquinone + Reduced acceptor + Oxygen <=> 2-Polyprenyl-3-methyl-5-hydroxy-6-methoxy-1,4-benzoquinone + Acceptor + H2O (R08775, EC 1.14.13.-). Catalysed by 3-demethoxyubiquinol 3-hydroxylase: coq7.
- Menaquinol => 2,3-Epoxymenaquinone. 2,3-Epoxymenaquinone + Gla protein + H2O <=> Menaquinol + Gla protein precursor + CO2 + Oxygen (R09991, EC 4.1.1.90). Catalysed by vitamin K-dependent gamma-carboxylase: ggcx.
- 2,3-Epoxymenaquinone => Menaquinone. 2,3-Epoxymenaquinone + Dithiothreitol <=> Menaquinone + Oxidized dithiothreitol + H2O (R09992, EC 1.17.4.4). Catalysed by vitamin-K-epoxide reductase (warfarin-sensitive): vkorc1, vkorc1l1.
- Menaquinone => Menaquinol. Menaquinone + H+ + NADH <=> Menaquinol + NAD+ (R02964, EC 1.6.5.2). Catalysed by NAD(P)H dehydrogenase (quinone): nqo1, 118120060.
- L-Tyrosine => 3-(4-Hydroxyphenyl)pyruvate. L-Tyrosine + 2-Oxoglutarate <=> 3-(4-Hydroxyphenyl)pyruvate + L-Glutamate (R00734, EC 2.6.1.5). Catalysed by tyrosine aminotransferase: tat (118109835).
- 3-(4-Hydroxyphenyl)pyruvate => Homogentisate. 3-(4-Hydroxyphenyl)pyruvate + Oxygen <=> Homogentisate + CO2 (R02521, EC 1.13.11.27). Catalysed by 4-hydroxyphenylpyruvate dioxygenase: hpdb (118115633), hpda (118122169).
- 2-Hexaprenyl-3-methyl-5-hydroxy-6-methoxy-1,4-benzoquinone => Ubiquinone. 2-Hexaprenyl-3-methyl-5-hydroxy-6-methoxy-1,4-benzoquinone + S-Adenosyl-L-methionine <=> Ubiquinone-6 + S-Adenosyl-L-homocysteine (R02175, EC 2.1.1.64). Catalysed by polyprenyldihydroxybenzoate methyltransferase / 3-demethylubiquinol 3-O-methyltransferase: coq3.
- S-Adenosyl-L-methionine + 3-Demethylubiquinone-9 <=> S-Adenosyl-L-homocysteine + Ubiquinone-9 (R07235, EC 2.1.1.64). Catalysed by polyprenyldihydroxybenzoate methyltransferase / 3-demethylubiquinol 3-O-methyltransferase: coq3.
- 2-Polyprenyl-6-methoxyphenol + Oxygen <=> 2-Polyprenyl-6-methoxy-1,4-benzoquinone + H2O (R08773, EC 1.14.13.-). Catalysed by 4-hydroxy-3-polyprenylbenzoate 5-hydroxylase / 2-methoxy-6-polyprenylphenol 4-hydroxylase: coq6.
- 2-Polyprenyl-6-methoxy-1,4-benzoquinone + S-Adenosyl-L-methionine <=> 2-Polyprenyl-3-methyl-6-methoxy-1,4-benzoquinone + S-Adenosyl-L-homocysteine (R08774). Catalysed by 2-methoxy-6-polyprenyl-1,4-benzoquinol methylase: coq5.

## Compounds on the reference map, across all species
L-Tyrosine; 4-Hydroxybenzoate; p-Coumaroyl-CoA; Chorismate; Geranyl diphosphate; Geranylgeranyl diphosphate; Ubiquinol; Ubiquinone; trans-Cinnamate; Homogentisate; 4-Coumarate; Menaquinone; Isochorismate; 3-(4-Hydroxyphenyl)pyruvate; Phylloquinone; alpha-Tocopherol; gamma-Tocopherol; 2-Succinylbenzoate; 4-Hydroxybenzoyl-CoA; 2-Succinylbenzoyl-CoA; Phylloquinol; 1,4-Dihydroxy-2-naphthoate; (R)-3-(4-Hydroxyphenyl)lactate; 4-(beta-D-Glucosyloxy)benzoate; all-trans-Nonaprenyl diphosphate; Phytyl diphosphate; 2-Polyprenylphenol; (1R,6R)-6-Hydroxy-2-succinylcyclohexa-2,4-diene-1-carboxylate; Menaquinol; all-trans-Polyprenyl diphosphate; 4-Hydroxy-3-polyprenylbenzoate; Vitamin K1 epoxide; Spirodilactone; Geranylhydroquinone; 2-Phytyl-1,4-naphthoquinone; delta-Tocopherol; beta-Tocopherol; alpha-Tocotrienol; beta-Tocotrienol; gamma-Tocotrienol; delta-Tocotrienol; 1,4-Dihydroxy-2-naphthoyl-CoA; 2-Methyl-6-phytylquinol; 2,3-Dimethyl-5-phytylquinol; 2-Succinyl-5-enolpyruvyl-6-hydroxy-3-cyclohexene-1-carboxylate; Plastoquinol-9; Futalosine; Dehypoxanthine futalosine; Cyclic dehypoxanthine futalosine; 1,4-Dihydroxy-6-naphthoate; Shikonin; 2-Polyprenyl-6-hydroxyphenol; 2-Polyprenyl-6-methoxyphenol; 3,4-Dihydroxy-5-polyprenylbenzoate; 3-Methoxy-4-hydroxy-5-polyprenylbenzoate; 2-Polyprenyl-3-methyl-6-methoxy-1,4-benzoquinone; 2-Polyprenyl-3-methyl-5-hydroxy-6-methoxy-1,4-benzoquinone; 2-Methyl-6-solanyl-1,4-benzoquinol; Geranyl-hydroxybenzoate; 3''-Hydroxy-geranylhydroquinone; Deoxyshikonin; Dihydroechinofuran; Dihydroshikonofuran; Demethylmenaquinol; 2-Methoxy-6-all-trans-polyprenyl-1,4-benzoquinol; 5-Methoxy-2-methyl-3-(all-trans-polyprenyl)benzene-1,4-diol; 2,3-Epoxymenaquinone; 6-Geranylgeranyl-2-methylbenzene-1,4-diol; 6-Geranylgeranyl-2,3-dimethylbenzene-1,4-diol; 3-[(1-Carboxyvinyl)oxy]benzoate; 6-Amino-6-deoxyfutalosine; Demethylphylloquinol; 3-Demethylubiquinol; 2-Carboxy-1,4-naphthoquinone

This pathway is Ubiquinone and other terpenoid-quinone biosynthesis - Hippoglossus stenolepis (Pacific halibut).
KEGG pathway hsp00130
Class: Metabolism > Metabolism of cofactors and vitamins

Ubiquinone (UQ), also called coenzyme Q, and plastoquinone (PQ) are electron carriers in oxidative phosphorylation and photosynthesis, respectively. The quinoid nucleus of ubiquinone is derived from the shikimate pathway; 4-hydroxybenzoate is directly formed from chorismate in bacteria, while it can be formed from either chorismate or tyrosine in yeast. The following biosynthesis of terpenoid moiety involves reactions of prenylation, decarboxylation, and three hydroxylations alternating with three methylations. The order of these reactions are somewhat different between bacteria and yeast. Phylloquinone (vitamin K1), menaquinone (vitamin K2), and tocopherol (vitamin E) are fat-soluble vitamins. Phylloquinone is a compound present in all photosynthetic plants serving as a cofactor for photosystem I-mediated electron transport. Menaquinone is an obligatory component of the electron-transfer pathway in bacteria.

## Modules complete in this genome
- Ubiquinone biosynthesis, eukaryotes, 4-hydroxybenzoate + polyprenyl-PP => ubiquinone (M00128)

## Related pathways
- Oxidative phosphorylation; Phenylalanine, tyrosine and tryptophan biosynthesis; Terpenoid backbone biosynthesis
